UMP biosynthesis via de novo pathway in Chinchilla lanigera

Class: Pyrimidine metabolism. Proteins placed by automatic annotation (unreviewed entries).

Sub-pathway: (S)-dihydroorotate from bicarbonate
Step 2 of 3: aspartate carbamoyltransferase (EC 2.1.3.2); carbamoyl-phosphate synthase (glutamine-hydrolyzing) (EC 6.3.5.5); dihydroorotase (EC 3.5.2.3); carbamoyl-phosphate synthase (ammonia) (EC 6.3.4.16); glutaminase (EC 3.5.1.2). Genes: CAD (A0A8C2W2C7)
  carbamoyl phosphate + L-aspartate = N-carbamoyl-L-aspartate + phosphate + H(+) [RHEA:20013]
  hydrogencarbonate + L-glutamine + 2 ATP + H2O = carbamoyl phosphate + L-glutamate + 2 ADP + phosphate + 2 H(+) [RHEA:18633]
  (S)-dihydroorotate + H2O = N-carbamoyl-L-aspartate + H(+) [RHEA:24296]
  hydrogencarbonate + NH4(+) + 2 ATP = carbamoyl phosphate + 2 ADP + phosphate + 2 H(+) [RHEA:18029]
  L-glutamine + H2O = L-glutamate + NH4(+) [RHEA:15889]

Sub-pathway: orotate from (S)-dihydroorotate (quinone route)
Step 1 of 1: dihydroorotate dehydrogenase (quinone) (EC 1.3.5.2). Genes: DHODH (A0A8C2URL3)
  (S)-dihydroorotate + a quinone = orotate + a quinol [RHEA:30187]

Sub-pathway: UMP from orotate
Step 2 of 2: orotidine-5'-phosphate decarboxylase (EC 4.1.1.23); orotate phosphoribosyltransferase (EC 2.4.2.10). Genes: UMPS (A0A8C2VWX0)
  orotidine 5'-phosphate + H(+) = UMP + CO2 [RHEA:11596]
  orotidine 5'-phosphate + diphosphate = orotate + 5-phospho-alpha-D-ribose 1-diphosphate [RHEA:10380]
